L-phenylalanine biosynthesis in Atopobium minutum 10063974

Class: Amino-acid biosynthesis. Proteins placed by automatic annotation (unreviewed entries).

Sub-pathway: phenylpyruvate from prephenate
Step 1 of 1: prephenate dehydratase (EC 4.2.1.51); chorismate mutase (EC 5.4.99.5). Genes: HMPREF1091_00982 (N2BU00)
  prephenate + H(+) = 3-phenylpyruvate + CO2 + H2O [RHEA:21648]
  chorismate = prephenate [RHEA:13897]
